Ints1
Organism: Rattus norvegicus (translated from human by orthology)
Identifier: F1M8D7

Regulation collected from pathway and interaction resources:
1. Binding partners, no direction known: A0A8I5ZRK7 [HPRD, SPIKE; PMID 16169070]